Organism: Companilactobacillus versmoldensis DSM 14857 = KCTC 3814. Proteins placed by automatic annotation (unreviewed entries).

Member: molybdopterin molybdotransferase (EC 2.10.1.1). Genes: FC27_GL001816 (A0A0R1SEM7)
  adenylyl-molybdopterin + molybdate = Mo-molybdopterin + AMP + H(+) [RHEA:35047]
Member: cyclic pyranopterin monophosphate synthase (EC 4.6.1.17). Genes: moaC (FC27_GL001292, A0A0R1S9H4)
  (8S)-3',8-cyclo-7,8-dihydroguanosine 5'-triphosphate = cyclic pyranopterin phosphate + diphosphate [RHEA:49580]
Other members. Genes: FC27_GL001827 (A0A0R1SE69)

Pathway: molybdopterin biosynthesis (cofactor biosynthesis) in Companilactobacillus versmoldensis DSM 14857 = KCTC 3814.
